Organism: Gordonia spumicola. Proteins placed by automatic annotation (unreviewed entries).

Other members. Genes: rmlD (nbrc107696_25100, A0A7I9V9Z2)

Pathway: dTDP-L-rhamnose biosynthesis (carbohydrate biosynthesis) in Gordonia spumicola.
